Purine nucleoside salvage in Capnocytophaga canimorsus Cc5

Class: Purine metabolism. Proteins placed by automatic annotation (unreviewed entries).

Other members. Genes: Ccan_20750 (F9YU73)
